One subsystem of EMBL GEMs Streptacidiphilus rugosus AM 16, a genome-scale metabolic model of Streptacidiphilus rugosus AM 16: 4 reactions and 8 genes.
The model file names no subsystems; reactions are grouped by the subsystem or pathway that their identifiers have in BiGG, VMH, KEGG or MetaCyc, so a group may be only a fragment of its pathway.

reaction | equation | compartment | EC | gene rule | PMID
Methylglyoxal synthase | Dihydroxyacetone phosphate -> Methylglyoxal + Phosphate | cytosol | 4.2.3.3 | WP_037602086.1 (can also be spontaneous) | -
Aldose reductase (methylglyoxal) | H+ + Methylglyoxal + NADPH -> Acetol + NADP+ | cytosol | 1.1.1.- | WP_037603192.1 or WP_037604865.1 or WP_037605975.1 or WP_037608035.1 | -
Lactoylglutathione lyase | Reduced glutathione + Methylglyoxal -> (R)-S-Lactoylglutathione | cytosol | 4.4.1.5 | WP_037607012.1 | -
Hydroxyacylglutathione hydrolase | H2O + (R)-S-Lactoylglutathione -> Reduced glutathione + H+ + D-Lactate | cytosol | 3.1.2.6 | WP_037606174.1 or WP_051943984.1 | -

Genes: WP_037603192.1, WP_037604865.1, WP_037605975.1, WP_037608035.1, WP_037606174.1, WP_051943984.1, WP_037607012.1, WP_037602086.1

Subsystem: Methylglyoxal Metabolism